Lipoprotein biosynthesis (diacylglyceryl transfer) in Jeotgalibacillus salarius

Class: Protein modification. Proteins placed by automatic annotation (unreviewed entries).

Member: phosphatidylglycerol--prolipoprotein diacylglyceryl transferase (EC 2.5.1.145). Genes: lgt (E2626_00750, A0A4Y8LN97)
  L-cysteinyl-[prolipoprotein] + a 1,2-diacyl-sn-glycero-3-phospho-(1'-sn-glycerol) = an S-1,2-diacyl-sn-glyceryl-L-cysteinyl-[prolipoprotein] + sn-glycerol 1-phosphate + H(+) [RHEA:56712]
